L-proline biosynthesis in Thermodesulfobium acidiphilum

Class: Amino-acid biosynthesis. Proteins placed by automatic annotation (unreviewed entries).

Sub-pathway: L-glutamate 5-semialdehyde from L-glutamate
Step 1 of 2: glutamate 5-kinase (EC 2.7.2.11). Genes: proB (TDSAC_1335, A0A2R4W1T9)
  L-glutamate + ATP = L-glutamyl 5-phosphate + ADP [RHEA:14877]
Step 2 of 2: glutamate-5-semialdehyde dehydrogenase (EC 1.2.1.41). Genes: proA (TDSAC_1334, A0A2R4W1K9)
  L-glutamate 5-semialdehyde + phosphate + NADP(+) = L-glutamyl 5-phosphate + NADPH + H(+) [RHEA:19541]

Sub-pathway: L-proline from L-glutamate 5-semialdehyde
Step 1 of 1: pyrroline-5-carboxylate reductase (EC 1.5.1.2). Genes: proC (TDSAC_1055, A0A2R4W147)
  L-proline + NADP(+) = (S)-1-pyrroline-5-carboxylate + NADPH + 2 H(+) [RHEA:14109]
  L-proline + NAD(+) = (S)-1-pyrroline-5-carboxylate + NADH + 2 H(+) [RHEA:14105]
